RNA degradation - Luteibacter aegosomatissinici
KEGG pathway laeo03018
Organism: Luteibacter aegosomatissinici (Prokaryotes > Bacteria > other Gammaproteobacteria > Luteibacter)
The steps and any description are KEGG's general ones. This genome's genes are matched to them by orthology.
Only part of this genome's gene assignments is listed here.
Class: Genetic Information Processing > Folding, sorting and degradation

[Genes]
  ppk1 (L2Y97_15095): polyphosphate kinase [K00937; EC 2.7.4.1]
  ppk1 (L2Y97_16000): polyphosphate kinase [K00937; EC 2.7.4.1]
  pnp (L2Y97_14385): polyribonucleotide nucleotidyltransferase [K00962; EC 2.7.7.8]
  pcnB (L2Y97_15010): poly(A) polymerase [K00970; EC 2.7.7.19]
  eno (L2Y97_14960): enolase 1/2/3 [K01689; EC 4.2.1.11]
  rho (L2Y97_01920): transcription termination factor Rho [K03628]
  recQ (L2Y97_04745): ATP-dependent DNA helicase RecQ [K03654; EC 5.6.2.4]
  hfq (L2Y97_15175): host factor-I protein [K03666]
  dnaK (L2Y97_14030): molecular chaperone DnaK [K04043]
  groL (L2Y97_02770): chaperonin GroEL [K04077; EC 5.6.1.7]
  L2Y97_15740: DEAD/DEAH box helicase [K05592; EC 5.6.2.7]
  rne (L2Y97_07695): ribonuclease E [K08300; EC 3.1.26.12]
  rnr (L2Y97_08215): ribonuclease R [K12573; EC 3.1.13.1]
  ppk2 (L2Y97_04925): polyphosphate kinase [K22468; EC 2.7.4.34]
